Inorganic Ion Transport and Metabolism in Deinococcus deserti VCD115
Subsystem of EMBL GEMs Deinococcus deserti VCD115, a genome-scale metabolic model of Deinococcus deserti VCD115. It holds 32 reactions and 17 genes.
The model file names no subsystems; reactions are grouped by the subsystem or pathway that their identifiers have in BiGG, VMH, KEGG or MetaCyc, so a group may be only a fragment of its pathway.

1. Cobalt (Co+2) ABC transporter (periplasm)
   ATP [cytosol] + Co2+ [cytosol] + H2O [cytosol] => ADP [cytosol] + H+ [cytosol] + Phosphate [cytosol] + Co2+ [periplasm]
   Genes: WP_012692188.1

2. Cobalt (Co+2) transport out via proton antiport (periplasm)
   Co2+ [cytosol] + H+ [periplasm] => H+ [cytosol] + Co2+ [periplasm]
   Genes: WP_012693155.1

3. Cuprous Oxidase (Cu+1), EC 1.16.3
   4 Cu+ + 4 H+ + O2 => 4 Cu2+ + 2 H2O  (periplasm)
   Genes: WP_012693402.1

4. Copper transport in via permease (no H+)
   Cu2+ [periplasm] => Cu2+ [cytosol]

5. Copper (Cu+2) ABC transporter (periplasm), EC 3.6.3.4
   ATP [cytosol] + Cu2+ [cytosol] + H2O [cytosol] => ADP [cytosol] + H+ [cytosol] + Phosphate [cytosol] + Cu2+ [periplasm]
   Genes: WP_012692188.1 or WP_012694743.1

6. FMNH2-dependent monooxygenase (methanesulfonate), EC 1.14.14.5
   Reduced FMN + Methanesulfonate + O2 => Formaldehyde + FMN + H+ + H2O + Sulfite  (cytosol)
   Genes: WP_012694822.1

7. Mercury (Hg+2) ABC transporter (periplasm)
   ATP [cytosol] + H2O [cytosol] + Hg2+ [cytosol] => ADP [cytosol] + H+ [cytosol] + Phosphate [cytosol] + Hg2+ [periplasm]
   Genes: WP_012692188.1

8. Mercury (Hg+2) transport out via proton antiport (periplasm)
   Hg2+ [cytosol] + H+ [periplasm] => H+ [cytosol] + Hg2+ [periplasm]
   Genes: WP_012693155.1

9. Potassium transport out via proton antiport (periplasm)
   Potassium [cytosol] + H+ [periplasm] => H+ [cytosol] + Potassium [periplasm]
   Genes: WP_012693410.1 or WP_012695072.1

10. Sodium proton antiporter (H:NA is 2) (periplasm)
   Sodium [cytosol] + 2 H+ [periplasm] => 2 H+ [cytosol] + Sodium [periplasm]
   Genes: WP_012694524.1

11. Sodium transport out via proton antiport (cytoplasm to periplasm)
   Sodium [cytosol] + H+ [periplasm] => H+ [cytosol] + Sodium [periplasm]
   Genes: WP_012693658.1

12. Ammonia reversible transport (periplasm)
   Ammonium [periplasm] <=> Ammonium [cytosol]
   Genes: WP_012692015.1 (can also be spontaneous)

13. O2 transport via diffusion (periplasm)
   O2 [periplasm] <=> O2 [cytosol]
   Genes: none (spontaneous)

14. Phosphate reversible transport via symport (periplasm)
   H+ [periplasm] + Phosphate [periplasm] <=> H+ [cytosol] + Phosphate [cytosol]
   Genes: WP_012692286.1

15. Phosphate transport via ABC system (uptake, periplasm), EC 3.6.3.27
   ATP [cytosol] + H2O [cytosol] + Phosphate [periplasm] => ADP [cytosol] + H+ [cytosol] + 2 Phosphate [cytosol]
   Genes: WP_012695328.1 and WP_012695329.1 and WP_012695330.1 and WP_012695331.1

16. Salmochelin S4 Fe III transport via ABC system periplasm
   ATP [cytosol] + H2O [cytosol] + Salmochelin-S4-Fe-III [periplasm] => ADP [cytosol] + H+ [cytosol] + Phosphate [cytosol] + Salmochelin-S4-Fe-III [cytosol]

17. Salmochelin S4 Fe III reduction Fe III unloading
   Reduced riboflavin + 2 Salmochelin-S4-Fe-III => 2 Fe2+ + 2 H+ + Riboflavin + 2 Salmochelin-S4  (cytosol)

18. Iron (Fe+2) transport out via proton antiport (periplasm)
   Fe2+ [cytosol] + H+ [periplasm] => H+ [cytosol] + Fe2+ [periplasm]
   Genes: WP_012693155.1

19. Iron (II) transport via ABC system (periplasm)
   ATP [cytosol] + H2O [cytosol] + Fe2+ [periplasm] => ADP [cytosol] + Fe2+ [cytosol] + H+ [cytosol] + Phosphate [cytosol]
   Genes: WP_012694370.1 or WP_012694598.1

20. Ferroxidase, EC 1.16.3.1
   4 Fe2+ + 4 H+ + O2 => 4 Fe3+ + 2 H2O  (periplasm)
   Genes: WP_012693402.1

21. Salmochelin S4 transport secretion periplasm
   H+ [periplasm] + Salmochelin-S4 [periplasm] => H+ [cytosol] + Salmochelin-S4 [extracellular space]

22. Cadmium (Cd+2) ABC transporter (periplasm), EC 3.6.3.46
   ATP [cytosol] + Cadmium [cytosol] + H2O [cytosol] => ADP [cytosol] + H+ [cytosol] + Phosphate [cytosol] + Cadmium [periplasm]
   Genes: WP_012692188.1

23. Cadmium (+2) transport in via permease (no H+)
   Cadmium [periplasm] => Cadmium [cytosol]

24. Cadmium (Cd+2) transport out via proton antiport (periplasm)
   Cadmium [cytosol] + H+ [periplasm] => H+ [cytosol] + Cadmium [periplasm]
   Genes: WP_012693155.1

25. Manganese (Mn+2) transport out via proton antiport (periplasm)
   Mn2+ [cytosol] + H+ [periplasm] => H+ [cytosol] + Mn2+ [periplasm]
   Genes: WP_012693155.1

26. Manganese transport in via permease (no H+)
   Mn2+ [periplasm] => Mn2+ [cytosol]

27. Nickle (Ni+2) ABC transporter (periplasm), EC 3.6.3.24
   ATP [cytosol] + H2O [cytosol] + Nickel [cytosol] => ADP [cytosol] + H+ [cytosol] + Phosphate [cytosol] + Nickel [periplasm]
   Genes: WP_012692188.1

28. Nickel (+2) transport in via permease (no H+)
   Nickel [periplasm] => Nickel [cytosol]

29. Nickle (Ni+2) transport out via proton antiport (periplasm)
   Nickel [cytosol] + H+ [periplasm] => H+ [cytosol] + Nickel [periplasm]
   Genes: WP_012693155.1

30. Zinc (Zn+2) ABC transporter, efflux (periplasm), EC 3.6.3.5
   ATP [cytosol] + H2O [cytosol] + Zinc [cytosol] => ADP [cytosol] + H+ [cytosol] + Phosphate [cytosol] + Zinc [periplasm]
   Genes: WP_012692188.1

31. Zinc transport in via permease (no H+)
   Zinc [periplasm] => Zinc [cytosol]

32. Zinc (Zn+2) transport out via proton antiport (periplasm)
   Zinc [cytosol] + H+ [periplasm] => H+ [cytosol] + Zinc [periplasm]
   Genes: WP_012693155.1

Genes: WP_012692188.1, WP_012693155.1, WP_012693402.1, WP_012694743.1, WP_012694822.1, WP_012694370.1, WP_012694598.1, WP_012693410.1, WP_012695072.1, WP_012694524.1, WP_012693658.1, WP_012692015.1, WP_012692286.1, WP_012695328.1, WP_012695329.1, WP_012695330.1, WP_012695331.1